EMBL GEMs uncultured Termite group 1 bacterium phylotype Rs D17: Transport, extracellular
Organism: uncultured Termite group 1 bacterium phylotype Rs D17
19 reactions and 2 genes.
The model file names no subsystems; reactions are grouped by the subsystem or pathway that their identifiers have in BiGG, VMH, KEGG or MetaCyc, so a group may be only a fragment of its pathway.

- Acetaldehyde [extracellular space] <=> Acetaldehyde [cytosol]. Acetaldehyde reversible transport, spontaneous (no gene).
- 2-Oxoglutarate [cytosol] + L-Malate [extracellular space] <=> L-Malate [cytosol] + 2-Oxoglutarate [extracellular space]. Alpha ketoglutaratemalate transporter, no gene assigned.
- D Arabinose [extracellular space] <=> D Arabinose [cytosol]. D arabinose reversible transport, no gene assigned.
- Butyrate (n-C4:0) [extracellular space] + H+ [extracellular space] <=> Butyrate (n-C4:0) [cytosol] + H+ [cytosol]. Butyrate transport via proton symport, reversible, no gene assigned.
- Benzoate [extracellular space] <=> Benzoate [cytosol]. Benzoate transport (diffusion), spontaneous (no gene).
- 1,5-Diaminopentane [cytosol] + H+ [extracellular space] + L-Lysine [extracellular space] => H+ [cytosol] + L-Lysine [cytosol] + 1,5-Diaminopentane [extracellular space]. Lysine/Cadaverine antiporter, no gene assigned.
- Choline [extracellular space] + H+ [extracellular space] <=> Choline [cytosol] + H+ [cytosol]. Choline transport via proton symport, no gene assigned.
- CO2 [extracellular space] <=> CO2 [cytosol]. CO2 transporter via diffusion, spontaneous (no gene).
- H+ [extracellular space] + D-Lactate [extracellular space] <=> H+ [cytosol] + D-Lactate [cytosol]. D lactate transport via proton symport, no gene assigned.
- Glycerol [cytosol] <=> Glycerol [extracellular space]. Glycerol transport via channel, no gene assigned.
- H2O [extracellular space] <=> H2O [cytosol]. H2O transport via diffusion, spontaneous (no gene).
- Hydrogen sulfide [extracellular space] <=> Hydrogen sulfide [cytosol]. H2St, spontaneous (no gene).
- Hypoxanthine [extracellular space] <=> Hypoxanthine [cytosol]. Hypoxanthine transport, no gene assigned.
- H+ [extracellular space] + Potassium [extracellular space] => H+ [cytosol] + Potassium [cytosol]. Potassium reversible transport  via proton symport, encoded by WP_095558730.1 or (WP_095558728.1 and WP_095558730.1).
- H+ [extracellular space] + L-Lactate [extracellular space] <=> H+ [cytosol] + L-Lactate [cytosol]. L lactate reversible transport via proton symport, no gene assigned.
- Ammonium [extracellular space] <=> Ammonium [cytosol]. Ammonia reversible transport, spontaneous (no gene).
- O2 [extracellular space] <=> O2 [cytosol]. O2 transport  diffusion, spontaneous (no gene).
- Spermidine [cytosol] + H+ [extracellular space] => H+ [cytosol] + Spermidine [extracellular space]. Spermidine transport out via proton antiport, no gene assigned.
- Urea [extracellular space] <=> Urea [cytosol]. Urea transport via facilitate diffusion, no gene assigned.

Genes: WP_095558730.1, WP_095558728.1